A KEGG organism pathway
Organism: Uncinocarpus reesii (Eukaryotes > Fungi > Ascomycetes > Eurotiomycetes)
Projected from a reference pathway through KEGG orthologs, so not all of it need apply to this organism.

[Interactions and regulation (reference wiring, genes placed by orthology)]
* UREG_01170 [PAN2] binds UREG_02824 [PAN3].
* UREG_06557 [PABPC] activates UREG_02824 [PAN3] by binding.
* UREG_06557 [PABPC] activates UREG_04257 [CNOT7_8].

[Genes]
* UREG_00738: hypothetical protein [K12584; EC 3.6.1.59]
* UREG_04960: similar to exosomal core protein CSL4 [K07573]
* UREG_06926: hypothetical protein [K03679]
* UREG_06807: hypothetical protein [K03681]
* UREG_06460: hypothetical protein [K12589]
* UREG_01704: hypothetical protein [K11600]
* UREG_00259: hypothetical protein [K12590]
* UREG_00776: hypothetical protein [K03678]
* UREG_05804: mitotic control protein dis3 [K12585; EC 3.1.13.-]
* UREG_06879: hypothetical protein [K12591; EC 3.1.13.-]
* UREG_00477: hypothetical protein [K12592]
* UREG_01623: hypothetical protein [K03514; EC 2.7.7.19]
* UREG_05156: hypothetical protein [K12597]
* UREG_05592: ATP-dependent RNA helicase DOB1 [K12598; EC 5.6.2.6]
* UREG_07600: hypothetical protein [K12600]
* UREG_05711: Ski8 protein [K12601]
* UREG_00611: hypothetical protein [K12603; EC 3.1.13.4]
* UREG_07356: hypothetical protein [K12604]
* UREG_02263: hypothetical protein [K12605]
* UREG_06158: hypothetical protein [K12580]
* UREG_01281: hypothetical protein [K10643; EC 2.3.2.27]
* UREG_04257: CCR4-NOT transcription complex subunit 7 [K12581]
* UREG_05823: cell differentiation protein rcd1 [K12606]
* UREG_03135: hypothetical protein [K12608]
* UREG_06669: hypothetical protein [K12609]
* UREG_02603: hypothetical protein [K14442; EC 5.6.2.6]
* UREG_04889: hypothetical protein [K01148; EC 3.1.13.4]
* UREG_06557: polyadenylate-binding protein [K13126]
* UREG_01170: hypothetical protein [K12571; EC 3.1.13.4]
* UREG_02824: hypothetical protein [K12572]
* UREG_04975: hypothetical protein [K12613; EC 3.6.1.62]
* UREG_06980: similar to ATP-dependent RNA helicase [K12614; EC 5.6.2.7]
* UREG_04944: hypothetical protein [K12615]
* UREG_00711: hypothetical protein [K12617]
* UREG_03913: hypothetical protein [K12618; EC 3.1.13.-]
* UREG_07218: 5'-3' exoribonuclease 2 [K12619; EC 3.1.13.-]
* UREG_04988: hypothetical protein [K12622]
* UREG_05838: similar to Lsm6 protein [K12625]
* UREG_07058: hypothetical protein [K12626]
* UREG_05857: hypothetical protein [K12627]
* UREG_02880: enolase 2 [K01689; EC 4.2.1.11]
* UREG_07866: phosphopyruvate hydratase [K01689; EC 4.2.1.11]
* UREG_02793: 6-phosphofructokinase [K00850; EC 2.7.1.11]
* UREG_01663: chaperone DnaK [K04043]
* UREG_04105: chaperonin GroL [K04077; EC 5.6.1.7]

This pathway is RNA degradation - Uncinocarpus reesii.
KEGG pathway ure03018
Class: Genetic Information Processing > Folding, sorting and degradation
